L-valine biosynthesis in Methanobrevibacter ruminantium M1

Class: Amino-acid biosynthesis. Proteins placed by automatic annotation (unreviewed entries).

Sub-pathway: L-valine from pyruvate
Step 1 of 4: acetolactate synthase (EC 2.2.1.6). Genes: ilvN (mru_2111, D3E0Y7)
  2 pyruvate + H(+) = (2S)-2-acetolactate + CO2 [RHEA:25249]
Step 2 of 4: ketol-acid reductoisomerase (NADP(+)) (EC 1.1.1.86); ketol-acid reductoisomerase [NAD(P)(+)] (EC 1.1.1.383); ketol-acid reductoisomerase (NAD(+)) (EC 1.1.1.382). Genes: ilvC (mru_2110, D3E0Y6)
  (2R)-2,3-dihydroxy-3-methylbutanoate + NADP(+) = (2S)-2-acetolactate + NADPH + H(+) [RHEA:22068]
  (2R,3R)-2,3-dihydroxy-3-methylpentanoate + NADP(+) = (S)-2-ethyl-2-hydroxy-3-oxobutanoate + NADPH + H(+) [RHEA:13493]
  (2R)-2,3-dihydroxy-3-methylbutanoate + NAD(+) = (2S)-2-acetolactate + NADH + H(+) [RHEA:30627]
Step 3 of 4: dihydroxy-acid dehydratase (EC 4.2.1.9). Genes: ilvD (mru_2119, D3E0Z5)
  (2R)-2,3-dihydroxy-3-methylbutanoate = 3-methyl-2-oxobutanoate + H2O [RHEA:24809]
  (2R,3R)-2,3-dihydroxy-3-methylpentanoate = (S)-3-methyl-2-oxopentanoate + H2O [RHEA:27694]
Step 4 of 4: branched-chain-amino-acid transaminase (EC 2.6.1.42). Genes: ilvE (mru_2107, D3E0Y3)
  L-isoleucine + 2-oxoglutarate = (S)-3-methyl-2-oxopentanoate + L-glutamate [RHEA:24801]
  L-valine + 2-oxoglutarate = 3-methyl-2-oxobutanoate + L-glutamate [RHEA:24813]
  L-leucine + 2-oxoglutarate = 4-methyl-2-oxopentanoate + L-glutamate [RHEA:18321]
